Organism: Thauera propionica. Proteins placed by automatic annotation (unreviewed entries).

Sub-pathway: dimethylallyl diphosphate from (2E)-4-hydroxy-3-methylbutenyl diphosphate
Step 1 of 1: 4-hydroxy-3-methylbut-2-enyl diphosphate reductase (EC 1.17.7.4). Genes: ispH (CGK74_13030, A0A235EXJ9)
  dimethylallyl diphosphate + 2 oxidized [2Fe-2S]-[ferredoxin] + H2O = (2E)-4-hydroxy-3-methylbut-2-enyl diphosphate + 2 reduced [2Fe-2S]-[ferredoxin] + 2 H(+) [RHEA:24825]
  isopentenyl diphosphate + 2 oxidized [2Fe-2S]-[ferredoxin] + H2O = (2E)-4-hydroxy-3-methylbut-2-enyl diphosphate + 2 reduced [2Fe-2S]-[ferredoxin] + 2 H(+) [RHEA:24488]

Pathway: dimethylallyl diphosphate biosynthesis (isoprenoid biosynthesis) in Thauera propionica.
